EMBL GEMs Buchnera aphidicola str Bp Baizongia pistaciae: Cell Envelope Biosynthesis
Organism: Buchnera aphidicola str Bp Baizongia pistaciae
83 reactions and 20 genes.
The model file names no subsystems; reactions are grouped by the subsystem or pathway that their identifiers have in BiGG, VMH, KEGG or MetaCyc, so a group may be only a fragment of its pathway.

1. 3-oxoacyl-[acyl-carrier-protein] reductase (n-C4:0) (3OAR40), EC 1.1.1.100
   Acetoacetyl-ACP + H+ + Nicotinamide adenine dinucleotide phosphate - reduced <=> (3R)-3-Hydroxyacyl-[acyl-carrier protein] + Nicotinamide adenine dinucleotide phosphate  (cytosol)
   Genes: WP_011091444.1

2. 3-hydroxyacyl-[acyl-carrier-protein] dehydratase (n-C4:0) (3HAD40), EC 4.2.1.58
   (3R)-3-Hydroxyacyl-[acyl-carrier protein] => But-2-enoyl-[acyl-carrier protein] + H2O  (cytosol)
   Genes: WP_011091351.1

3. Enoyl-[acyl-carrier-protein] reductase (NADH) (n-C4:0) (EAR40x), EC 2.3.1.-
   But-2-enoyl-[acyl-carrier protein] + H+ + Nicotinamide adenine dinucleotide - reduced => Butyryl-ACP (n-C4:0ACP) + Nicotinamide adenine dinucleotide  (cytosol)
   Genes: WP_044010523.1

4. 3-oxoacyl-[acyl-carrier-protein] synthase (n-C6:0) (3OAS60), EC 2.3.1.86
   Butyryl-ACP (n-C4:0ACP) + H+ + Malonyl-[acyl-carrier protein] => 3-Oxohexanoyl-[acyl-carrier protein] + Acyl carrier protein + CO2  (cytosol)
   Genes: WP_011091222.1

5. 3-oxoacyl-[acyl-carrier-protein] reductase (n-C6:0) (3OAR60), EC 2.3.1.86
   3-Oxohexanoyl-[acyl-carrier protein] + H+ + Nicotinamide adenine dinucleotide phosphate - reduced <=> (R)-3-Hydroxyhexanoyl-[acyl-carrier protein] + Nicotinamide adenine dinucleotide phosphate  (cytosol)
   Genes: WP_011091444.1

6. 3-hydroxyacyl-[acyl-carrier-protein] dehydratase (n-C6:0) (3HAD60), EC 4.2.1.59
   (R)-3-Hydroxyhexanoyl-[acyl-carrier protein] => H2O + Trans-Hex-2-enoyl-[acyl-carrier protein]  (cytosol)
   Genes: WP_011091351.1

7. Enoyl-[acyl-carrier-protein] reductase (NADH) (n-C6:0) (EAR60x), EC 2.3.1.-
   H+ + Nicotinamide adenine dinucleotide - reduced + Trans-Hex-2-enoyl-[acyl-carrier protein] => Hexanoyl-ACP (n-C6:0ACP) + Nicotinamide adenine dinucleotide  (cytosol)
   Genes: WP_044010523.1

8. 3-oxoacyl-[acyl-carrier-protein] synthase (n-C8:0) (3OAS80), EC 2.3.1.86
   H+ + Hexanoyl-ACP (n-C6:0ACP) + Malonyl-[acyl-carrier protein] => 3-Oxooctanoyl-[acyl-carrier protein] + Acyl carrier protein + CO2  (cytosol)
   Genes: WP_011091222.1

9. 3-oxoacyl-[acyl-carrier-protein] reductase (n-C8:0) (3OAR80), EC 2.3.1.86
   3-Oxooctanoyl-[acyl-carrier protein] + H+ + Nicotinamide adenine dinucleotide phosphate - reduced <=> (R)-3-Hydroxyoctanoyl-[acyl-carrier protein] + Nicotinamide adenine dinucleotide phosphate  (cytosol)
   Genes: WP_011091444.1

10. 3-hydroxyacyl-[acyl-carrier-protein] dehydratase (n-C8:0) (3HAD80), EC 4.2.1.59
   (R)-3-Hydroxyoctanoyl-[acyl-carrier protein] => H2O + Trans-Oct-2-enoyl-[acyl-carrier protein]  (cytosol)
   Genes: WP_011091351.1

11. Enoyl-[acyl-carrier-protein] reductase (NADH) (n-C8:0) (EAR80x), EC 2.3.1.-
   H+ + Nicotinamide adenine dinucleotide - reduced + Trans-Oct-2-enoyl-[acyl-carrier protein] => Nicotinamide adenine dinucleotide + Octanoyl-ACP (n-C8:0ACP)  (cytosol)
   Genes: WP_044010523.1

12. 3-oxoacyl-[acyl-carrier-protein] synthase (n-C10:0) (3OAS100), EC 2.3.1.86
   H+ + Malonyl-[acyl-carrier protein] + Octanoyl-ACP (n-C8:0ACP) => 3-Oxodecanoyl-[acyl-carrier protein] + Acyl carrier protein + CO2  (cytosol)
   Genes: WP_011091222.1

13. 3-oxoacyl-[acyl-carrier-protein] reductase (n-C10:0) (3OAR100), EC 2.3.1.86
   3-Oxodecanoyl-[acyl-carrier protein] + H+ + Nicotinamide adenine dinucleotide phosphate - reduced <=> (R)-3-Hydroxydecanoyl-[acyl-carrier protein] + Nicotinamide adenine dinucleotide phosphate  (cytosol)
   Genes: WP_011091444.1

14. 3-hydroxyacyl-[acyl-carrier-protein] dehydratase (n-C10:0) (3HAD100), EC 4.2.1.59
   (R)-3-Hydroxydecanoyl-[acyl-carrier protein] => H2O + Trans-Dec-2-enoyl-[acyl-carrier protein]  (cytosol)
   Genes: WP_011091351.1

15. Enoyl-[acyl-carrier-protein] reductase (NADH) (n-C10:0) (EAR100x), EC 2.3.1.-
   H+ + Nicotinamide adenine dinucleotide - reduced + Trans-Dec-2-enoyl-[acyl-carrier protein] => Decanoyl-ACP (n-C10:0ACP) + Nicotinamide adenine dinucleotide  (cytosol)
   Genes: WP_044010523.1

16. 3-oxoacyl-[acyl-carrier-protein] synthase (n-C12:0) (3OAS120), EC 2.3.1.86
   Decanoyl-ACP (n-C10:0ACP) + H+ + Malonyl-[acyl-carrier protein] => 3-Oxododecanoyl-[acyl-carrier protein] + Acyl carrier protein + CO2  (cytosol)
   Genes: WP_011091222.1

17. 3-oxoacyl-[acyl-carrier-protein] reductase (n-C12:0) (3OAR120), EC 2.3.1.86
   3-Oxododecanoyl-[acyl-carrier protein] + H+ + Nicotinamide adenine dinucleotide phosphate - reduced <=> (R)-3-Hydroxydodecanoyl-[acyl-carrier protein] + Nicotinamide adenine dinucleotide phosphate  (cytosol)
   Genes: WP_011091444.1

18. 3-hydroxyacyl-[acyl-carrier-protein] dehydratase (n-C12:0) (3HAD120), EC 4.2.1.59
   (R)-3-Hydroxydodecanoyl-[acyl-carrier protein] => H2O + Trans-Dodec-2-enoyl-[acyl-carrier protein]  (cytosol)
   Genes: WP_011091351.1

19. Enoyl-[acyl-carrier-protein] reductase (NADH) (n-C12:0) (EAR120x), EC 2.3.1.-
   H+ + Nicotinamide adenine dinucleotide - reduced + Trans-Dodec-2-enoyl-[acyl-carrier protein] => Dodecanoyl-ACP (n-C12:0ACP) + Nicotinamide adenine dinucleotide  (cytosol)
   Genes: WP_044010523.1

20. 3-oxoacyl-[acyl-carrier-protein] synthase (n-C14:0) (3OAS140), EC 2.3.1.86
   Dodecanoyl-ACP (n-C12:0ACP) + H+ + Malonyl-[acyl-carrier protein] => 3-Oxotetradecanoyl-[acyl-carrier protein] + Acyl carrier protein + CO2  (cytosol)
   Genes: WP_011091222.1

21. 3-oxoacyl-[acyl-carrier-protein] reductase (n-C14:0) (3OAR140), EC 2.3.1.86
   3-Oxotetradecanoyl-[acyl-carrier protein] + H+ + Nicotinamide adenine dinucleotide phosphate - reduced <=> (R)-3-Hydroxytetradecanoyl-[acyl-carrier protein] + Nicotinamide adenine dinucleotide phosphate  (cytosol)
   Genes: WP_011091444.1

22. 3-hydroxyacyl-[acyl-carrier-protein] dehydratase (n-C14:0) (3HAD140), EC 4.2.1.59
   (R)-3-Hydroxytetradecanoyl-[acyl-carrier protein] => H2O + Trans-Tetradec-2-enoyl-[acyl-carrier protein]  (cytosol)
   Genes: WP_011091351.1

23. Enoyl-[acyl-carrier-protein] reductase (NADH) (n-C14:0) (EAR140x), EC 2.3.1.-
   H+ + Nicotinamide adenine dinucleotide - reduced + Trans-Tetradec-2-enoyl-[acyl-carrier protein] => Myristoyl-ACP (n-C14:0ACP) + Nicotinamide adenine dinucleotide  (cytosol)
   Genes: WP_044010523.1

24. 3-oxoacyl-[acyl-carrier-protein] synthase (n-C16:0) (3OAS160), EC 2.3.1.86
   H+ + Malonyl-[acyl-carrier protein] + Myristoyl-ACP (n-C14:0ACP) => 3-Oxohexadecanoyl-[acyl-carrier protein] + Acyl carrier protein + CO2  (cytosol)
   Genes: WP_011091222.1

25. 3-oxoacyl-[acyl-carrier-protein] reductase (n-C16:0) (3OAR160), EC 2.3.1.86
   3-Oxohexadecanoyl-[acyl-carrier protein] + H+ + Nicotinamide adenine dinucleotide phosphate - reduced <=> R-3-hydroxypalmitoyl-[acyl-carrier protein] + Nicotinamide adenine dinucleotide phosphate  (cytosol)
   Genes: WP_011091444.1

26. 3-hydroxyacyl-[acyl-carrier-protein] dehydratase (n-C16:0) (3HAD160), EC 4.2.1.59
   R-3-hydroxypalmitoyl-[acyl-carrier protein] => H2O + Trans-Hexadec-2-enoyl-[acyl-carrier protein]  (cytosol)
   Genes: WP_011091351.1

27. Enoyl-[acyl-carrier-protein] reductase (NADH) (n-C16:0) (EAR160x), EC 1.3.1.9
   H+ + Nicotinamide adenine dinucleotide - reduced + Trans-Hexadec-2-enoyl-[acyl-carrier protein] => Nicotinamide adenine dinucleotide + Palmitoyl-ACP (n-C16:0ACP)  (cytosol)
   Genes: WP_044010523.1

28. 3-oxoacyl-[acyl-carrier-protein] synthase (n-C18:0) (3OAS180), EC 2.3.1.41
   H+ + Malonyl-[acyl-carrier protein] + Palmitoyl-ACP (n-C16:0ACP) => 3-Oxooctadecanoyl-[acyl-carrier protein] + Acyl carrier protein + CO2  (cytosol)
   Genes: WP_011091222.1

29. 3-oxoacyl-[acyl-carrier-protein] reductase (n-C18:0) (3OAR180), EC 1.1.1.100
   3-Oxooctadecanoyl-[acyl-carrier protein] + H+ + Nicotinamide adenine dinucleotide phosphate - reduced <=> (R)-3-Hydroxyoctadecanoyl-[acyl-carrier protein] + Nicotinamide adenine dinucleotide phosphate  (cytosol)
   Genes: WP_011091444.1

30. 3-hydroxyacyl-[acyl-carrier-protein] dehydratase (n-C18:0) (3HAD180), EC 4.2.1.61
   (R)-3-Hydroxyoctadecanoyl-[acyl-carrier protein] => H2O + Trans-octadec-2-enoyl-[acyl-carrier protein]  (cytosol)
   Genes: WP_011091351.1

31. Enoyl-[acyl-carrier-protein] reductase (NADH) (n-C18:0) (EAR180x), EC 1.3.1.9
   H+ + Nicotinamide adenine dinucleotide - reduced + Trans-octadec-2-enoyl-[acyl-carrier protein] => Nicotinamide adenine dinucleotide + Octadecanoyl-ACP (n-C18:0ACP)  (cytosol)
   Genes: WP_044010523.1

32. Enoyl-[acyl-carrier-protein] reductase (NADPH) (n-C18:0) (EAR180y), EC 1.3.1.10
   H+ + Nicotinamide adenine dinucleotide phosphate - reduced + Trans-octadec-2-enoyl-[acyl-carrier protein] => Nicotinamide adenine dinucleotide phosphate + Octadecanoyl-ACP (n-C18:0ACP)  (cytosol)
   Genes: WP_044010523.1

33. Acyl-[acyl-carrier-protein] synthetase  (n-C14:1) (AACPS2), EC 6.2.1.20
   Acyl carrier protein + ATP + Tetradecenoate (n-C14:1) => AMP + Diphosphate + Cis-tetradec-7-enoyl-[acyl-carrier protein] (n-C14:1)  (cytosol)

34. 3-oxoacyl-[acyl-carrier-protein] synthase (n-C16:1) (3OAS161), EC 2.3.1.41
   H+ + Malonyl-[acyl-carrier protein] + Cis-tetradec-7-enoyl-[acyl-carrier protein] (n-C14:1) => 3-oxo-cis-palm-9-eoyl-[acyl-carrier protein] + Acyl carrier protein + CO2  (cytosol)
   Genes: WP_011091222.1

35. 3-oxoacyl-[acyl-carrier-protein] reductase (n-C16:1) (3OAR161), EC 1.1.1.100
   3-oxo-cis-palm-9-eoyl-[acyl-carrier protein] + H+ + Nicotinamide adenine dinucleotide phosphate - reduced => (R)-3-hydroxy-cis-palm-9-eoyl-[acyl-carrier protein] + Nicotinamide adenine dinucleotide phosphate  (cytosol)
   Genes: WP_011091444.1

36. 3-hydroxyacyl-[acyl-carrier-protein] dehydratase (n-C16:1) (3HAD161), EC 4.2.1.61
   (R)-3-hydroxy-cis-palm-9-eoyl-[acyl-carrier protein] => H2O + Trans-3-cis-9-palmitoleoyl-[acyl-carrier protein]  (cytosol)
   Genes: WP_011091351.1

37. Enoyl-[acyl-carrier-protein] reductase (NADH) (n-C16:1) (EAR161x), EC 1.3.1.9
   H+ + Nicotinamide adenine dinucleotide - reduced + Trans-3-cis-9-palmitoleoyl-[acyl-carrier protein] => Cis-hexadec-9-enoyl-[acyl-carrier protein] (n-C16:1) + Nicotinamide adenine dinucleotide  (cytosol)
   Genes: WP_044010523.1

38. 3-oxoacyl-[acyl-carrier-protein] synthase (n-C18:1) (3OAS181), EC 2.3.1.179
   H+ + Cis-hexadec-9-enoyl-[acyl-carrier protein] (n-C16:1) + Malonyl-[acyl-carrier protein] => 3-oxo-cis-vacc-11-enoyl-[acyl-carrier protein] + Acyl carrier protein + CO2  (cytosol)

39. 3-oxoacyl-[acyl-carrier-protein] reductase (n-C18:1) (3OAR181), EC 1.1.1.100
   3-oxo-cis-vacc-11-enoyl-[acyl-carrier protein] + H+ + Nicotinamide adenine dinucleotide phosphate - reduced => (R)-3-hydroxy-cis-vacc-11-enoyl-[acyl-carrier protein] + Nicotinamide adenine dinucleotide phosphate  (cytosol)
   Genes: WP_011091444.1

40. 3-hydroxyacyl-[acyl-carrier-protein] dehydratase (n-C18:1) (3HAD181), EC 4.2.1.61
   (R)-3-hydroxy-cis-vacc-11-enoyl-[acyl-carrier protein] => H2O + Trans-3-cis-11-vacceoyl-[acyl-carrier protein]  (cytosol)
   Genes: WP_011091351.1

41. Enoyl-[acyl-carrier-protein] reductase (NADH) (n-C18:1) (EAR181x), EC 1.3.1.9
   H+ + Nicotinamide adenine dinucleotide - reduced + Trans-3-cis-11-vacceoyl-[acyl-carrier protein] => Nicotinamide adenine dinucleotide + Cis-octadec-11-enoyl-[acyl-carrier protein] (n-C18:1)  (cytosol)
   Genes: WP_044010523.1

42. Enoyl-[acyl-carrier-protein] reductase (NADPH) (n-C18:1) (EAR181y), EC 1.3.1.10
   H+ + Nicotinamide adenine dinucleotide phosphate - reduced + Trans-3-cis-11-vacceoyl-[acyl-carrier protein] => Nicotinamide adenine dinucleotide phosphate + Cis-octadec-11-enoyl-[acyl-carrier protein] (n-C18:1)  (cytosol)
   Genes: WP_044010523.1

43. Enoyl-[acyl-carrier-protein] reductase (NADPH) (n-C16:1) (EAR161y), EC 1.3.1.10
   H+ + Nicotinamide adenine dinucleotide phosphate - reduced + Trans-3-cis-9-palmitoleoyl-[acyl-carrier protein] => Cis-hexadec-9-enoyl-[acyl-carrier protein] (n-C16:1) + Nicotinamide adenine dinucleotide phosphate  (cytosol)
   Genes: WP_044010523.1

44. Enoyl-[acyl-carrier-protein] reductase (NADPH) (n-C16:0) (EAR160y), EC 1.3.1.10
   H+ + Nicotinamide adenine dinucleotide phosphate - reduced + Trans-Hexadec-2-enoyl-[acyl-carrier protein] => Nicotinamide adenine dinucleotide phosphate + Palmitoyl-ACP (n-C16:0ACP)  (cytosol)
   Genes: WP_044010523.1

45. Enoyl-[acyl-carrier-protein] reductase (NADPH) (n-C14:0) (EAR140y), EC 2.3.1.86
   H+ + Nicotinamide adenine dinucleotide phosphate - reduced + Trans-Tetradec-2-enoyl-[acyl-carrier protein] => Myristoyl-ACP (n-C14:0ACP) + Nicotinamide adenine dinucleotide phosphate  (cytosol)
   Genes: WP_044010523.1

46. Enoyl-[acyl-carrier-protein] reductase (NADPH) (n-C12:0) (EAR120y), EC 2.3.1.86
   H+ + Nicotinamide adenine dinucleotide phosphate - reduced + Trans-Dodec-2-enoyl-[acyl-carrier protein] => Dodecanoyl-ACP (n-C12:0ACP) + Nicotinamide adenine dinucleotide phosphate  (cytosol)
   Genes: WP_044010523.1

47. Enoyl-[acyl-carrier-protein] reductase (NADPH) (n-C10:0) (EAR100y), EC 2.3.1.86
   H+ + Nicotinamide adenine dinucleotide phosphate - reduced + Trans-Dec-2-enoyl-[acyl-carrier protein] => Decanoyl-ACP (n-C10:0ACP) + Nicotinamide adenine dinucleotide phosphate  (cytosol)
   Genes: WP_044010523.1

48. Trans-2-decenoyl-ACP isomerase (T2DECAI)
   Trans-Dec-2-enoyl-[acyl-carrier protein] <=> Cis-dec-3-enoyl-[acyl-carrier protein] (n-C10:1)  (cytosol)

49. 3-oxoacyl-[acyl-carrier-protein] synthase (n-C12:1) (3OAS121), EC 2.3.1.41
   Cis-dec-3-enoyl-[acyl-carrier protein] (n-C10:1) + H+ + Malonyl-[acyl-carrier protein] => 3-oxo-cis-dodec-5-enoyl-[acyl-carrier protein] + Acyl carrier protein + CO2  (cytosol)
   Genes: WP_011091222.1

50. 3-oxoacyl-[acyl-carrier-protein] reductase (n-C12:1) (3OAR121), EC 1.1.1.100
   3-oxo-cis-dodec-5-enoyl-[acyl-carrier protein] + H+ + Nicotinamide adenine dinucleotide phosphate - reduced => (R)-3-hydroxy-cis-dodec-5-enoyl-[acyl-carrier protein] + Nicotinamide adenine dinucleotide phosphate  (cytosol)
   Genes: WP_011091444.1

51. 3-hydroxyacyl-[acyl-carrier-protein] dehydratase (n-C12:1) (3HAD121), EC 4.2.1.61
   (R)-3-hydroxy-cis-dodec-5-enoyl-[acyl-carrier protein] => H2O + Trans-3-cis-5-dodecenoyl-[acyl-carrier protein]  (cytosol)
   Genes: WP_011091351.1

52. Enoyl-[acyl-carrier-protein] reductase (NADH) (n-C12:1) (EAR121x), EC 1.3.1.9
   H+ + Nicotinamide adenine dinucleotide - reduced + Trans-3-cis-5-dodecenoyl-[acyl-carrier protein] => Cis-dodec-5-enoyl-[acyl-carrier protein] (n-C12:1) + Nicotinamide adenine dinucleotide  (cytosol)
   Genes: WP_044010523.1

53. 3-oxoacyl-[acyl-carrier-protein] synthase (n-C14:1) (3OAS141), EC 2.3.1.41
   Cis-dodec-5-enoyl-[acyl-carrier protein] (n-C12:1) + H+ + Malonyl-[acyl-carrier protein] => 3-oxo-cis-myristol-7-eoyl-[acyl-carrier protein] + Acyl carrier protein + CO2  (cytosol)
   Genes: WP_011091222.1

54. 3-oxoacyl-[acyl-carrier-protein] reductase (n-C14:1) (3OAR141), EC 1.1.1.100
   3-oxo-cis-myristol-7-eoyl-[acyl-carrier protein] + H+ + Nicotinamide adenine dinucleotide phosphate - reduced => (R)-3-hydroxy-cis-myristol-7-eoyl-[acyl-carrier protein] + Nicotinamide adenine dinucleotide phosphate  (cytosol)
   Genes: WP_011091444.1

55. 3-hydroxyacyl-[acyl-carrier-protein] dehydratase (n-C14:1) (3HAD141), EC 4.2.1.61
   (R)-3-hydroxy-cis-myristol-7-eoyl-[acyl-carrier protein] => H2O + Trans-3-cis-7-myristoleoyl-[acyl-carrier protein]  (cytosol)
   Genes: WP_011091351.1

56. Enoyl-[acyl-carrier-protein] reductase (NADH) (n-C14:1) (EAR141x), EC 1.3.1.9
   H+ + Nicotinamide adenine dinucleotide - reduced + Trans-3-cis-7-myristoleoyl-[acyl-carrier protein] => Nicotinamide adenine dinucleotide + Cis-tetradec-7-enoyl-[acyl-carrier protein] (n-C14:1)  (cytosol)
   Genes: WP_044010523.1

57. Enoyl-[acyl-carrier-protein] reductase (NADPH) (n-C14:1) (EAR141y), EC 1.3.1.10
   H+ + Nicotinamide adenine dinucleotide phosphate - reduced + Trans-3-cis-7-myristoleoyl-[acyl-carrier protein] => Nicotinamide adenine dinucleotide phosphate + Cis-tetradec-7-enoyl-[acyl-carrier protein] (n-C14:1)  (cytosol)
   Genes: WP_044010523.1

58. Enoyl-[acyl-carrier-protein] reductase (NADPH) (n-C12:1) (EAR121y), EC 1.3.1.10
   H+ + Nicotinamide adenine dinucleotide phosphate - reduced + Trans-3-cis-5-dodecenoyl-[acyl-carrier protein] => Cis-dodec-5-enoyl-[acyl-carrier protein] (n-C12:1) + Nicotinamide adenine dinucleotide phosphate  (cytosol)
   Genes: WP_044010523.1

59. Enoyl-[acyl-carrier-protein] reductase (NADPH) (n-C8:0) (EAR80y), EC 2.3.1.86
   H+ + Nicotinamide adenine dinucleotide phosphate - reduced + Trans-Oct-2-enoyl-[acyl-carrier protein] => Nicotinamide adenine dinucleotide phosphate + Octanoyl-ACP (n-C8:0ACP)  (cytosol)
   Genes: WP_044010523.1

60. Enoyl-[acyl-carrier-protein] reductase (NADPH) (n-C6:0) (EAR60y), EC 2.3.1.86
   H+ + Nicotinamide adenine dinucleotide phosphate - reduced + Trans-Hex-2-enoyl-[acyl-carrier protein] => Hexanoyl-ACP (n-C6:0ACP) + Nicotinamide adenine dinucleotide phosphate  (cytosol)
   Genes: WP_044010523.1

61. Enoyl-[acyl-carrier-protein] reductase (NADPH) (n-C4:0) (EAR40y), EC 2.3.1.86
   But-2-enoyl-[acyl-carrier protein] + H+ + Nicotinamide adenine dinucleotide phosphate - reduced => Butyryl-ACP (n-C4:0ACP) + Nicotinamide adenine dinucleotide phosphate  (cytosol)
   Genes: WP_044010523.1

62. D-alanine-D-alanine ligase (reversible) (ALAALAr), EC 6.3.2.4
   2 D-Alanine + ATP <=> ADP + D-Alanyl-D-alanine + H+ + Phosphate  (cytosol)
   Genes: WP_011091329.1

63. UDP-N-acetylmuramoyl-L-alanyl-D-glutamyl-meso-2,6-diaminopimeloyl-D-alanyl-D-alanine synthetase (UGMDDS), EC 6.3.2.10
   D-Alanyl-D-alanine + ATP + UDP-N-acetylmuramoyl-L-alanyl-D-gamma-glutamyl-meso-2,6-diaminopimelate => ADP + H+ + Phosphate + UDP-N-acetylmuramoyl-L-alanyl-D-glutamyl-meso-2,6-diaminopimeloyl-D-alanyl-D-alanine  (cytosol)
   Genes: WP_011091335.1

64. Phospho-N-acetylmuramoyl-pentapeptide-transferase (meso-2,6-diaminopimelate) (PAPPT3), EC 2.7.8.13
   Undecaprenyl phosphate + UDP-N-acetylmuramoyl-L-alanyl-D-glutamyl-meso-2,6-diaminopimeloyl-D-alanyl-D-alanine => Undecaprenyl-diphospho-N-acetylmuramoyl-L-alanyl-D-glutamyl-meso-2,6-diaminopimeloyl-D-alanyl-D-alanine + UMP  (cytosol)
   Genes: WP_044010505.1

65. UDP-N-acetylglucosamine-N-acetylmuramyl-(pentapeptide)pyrophosphoryl-undecaprenol N-acetylglucosamine transferase (UAGPT3), EC 2.4.1.227
   UDP-N-acetyl-D-glucosamine + Undecaprenyl-diphospho-N-acetylmuramoyl-L-alanyl-D-glutamyl-meso-2,6-diaminopimeloyl-D-alanyl-D-alanine => H+ + Undecaprenyl-diphospho-N-acetylmuramoyl-(N-acetylglucosamine)-L-ala-D-glu-meso-2,6-diaminopimeloyl-D-ala-D-ala + UDP  (cytosol)
   Genes: WP_011091331.1

66. Fatty-acid-CoA ligase (hexadecanoate transport via vectoral Co-A coupling) (FACOAL160t2pp)
   ATP [cytosol] + Coenzyme A [cytosol] + H+ [periplasm] + Hexadecanoate (n-C16:0) [periplasm] => AMP [cytosol] + H+ [cytosol] + Palmitoyl-CoA (n-C16:0CoA) [cytosol] + Diphosphate [cytosol]

67. Fatty-acid-CoA thioesterase (hexadecanoate) (FACOAE160), EC 3.1.2.22
   H2O + Palmitoyl-CoA (n-C16:0CoA) => Coenzyme A + H+ + Hexadecanoate (n-C16:0)  (cytosol)
   Genes: WP_011091382.1

68. Fatty-acid-CoA ligase (hexadecenoate transport via vectoral Co-A coupling) (FACOAL161t2pp)
   ATP [cytosol] + Coenzyme A [cytosol] + H+ [periplasm] + Hexadecenoate (n-C16:1) [periplasm] => AMP [cytosol] + H+ [cytosol] + Hexadecenoyl-CoA (n-C16:1CoA) [cytosol] + Diphosphate [cytosol]

69. Fatty-acid-CoA thioesterase (hexadecenoate) (FACOAE161)
   H2O + Hexadecenoyl-CoA (n-C16:1CoA) => Coenzyme A + H+ + Hexadecenoate (n-C16:1)  (cytosol)
   Genes: WP_011091382.1

70. Glucosamine-1-phosphate N-acetyltransferase (G1PACT), EC 2.3.1.157
   Acetyl-CoA + D-Glucosamine 1-phosphate => N-Acetyl-D-glucosamine 1-phosphate + Coenzyme A + H+  (cytosol)
   Genes: WP_011091173.1

71. UDP-N-acetylglucosamine diphosphorylase (UAGDP), EC 2.7.7.23
   N-Acetyl-D-glucosamine 1-phosphate + H+ + UTP => Diphosphate + UDP-N-acetyl-D-glucosamine  (cytosol)
   Genes: WP_011091173.1

72. UDP-N-acetylglucosamine 1-carboxyvinyltransferase (UAGCVT), EC 2.5.1.7
   Phosphoenolpyruvate + UDP-N-acetyl-D-glucosamine => Phosphate + UDP-N-acetyl-3-O-(1-carboxyvinyl)-D-glucosamine  (cytosol)
   Genes: WP_011091469.1

73. UDP-N-acetylenolpyruvoylglucosamine reductase (UAPGR), EC 1.3.1.98
   H+ + Nicotinamide adenine dinucleotide phosphate - reduced + UDP-N-acetyl-3-O-(1-carboxyvinyl)-D-glucosamine => Nicotinamide adenine dinucleotide phosphate + UDP-N-acetylmuramate  (cytosol)
   Genes: WP_011091186.1

74. UDP-N-acetylmuramoyl-L-alanine synthetase (UAMAS), EC 6.3.2.8
   L-Alanine + ATP + UDP-N-acetylmuramate => ADP + H+ + Phosphate + UDP-N-acetylmuramoyl-L-alanine  (cytosol)
   Genes: WP_011091330.1

75. UDP-N-acetylmuramoyl-L-alanyl-D-glutamate synthetase (UAMAGS), EC 6.3.2.9
   ATP + D-Glutamate + UDP-N-acetylmuramoyl-L-alanine => ADP + H+ + Phosphate + UDP-N-acetylmuramoyl-L-alanyl-D-glutamate  (cytosol)
   Genes: WP_011091333.1

76. UDP-N-acetylmuramoyl-L-alanyl-D-glutamyl-meso-2,6-diaminopimelate synthetase (UAAGDS), EC 6.3.2.13
   Meso-2,6-Diaminoheptanedioate + ATP + UDP-N-acetylmuramoyl-L-alanyl-D-glutamate => ADP + H+ + Phosphate + UDP-N-acetylmuramoyl-L-alanyl-D-gamma-glutamyl-meso-2,6-diaminopimelate  (cytosol)
   Genes: WP_011091336.1

77. Glutamine-fructose-6-phosphate transaminase (GF6PTA), EC 2.6.1.16
   D-Fructose 6-phosphate + L-Glutamine => D-Glucosamine 6-phosphate + L-Glutamate  (cytosol)
   Genes: WP_011091172.1

78. Phosphoglucosamine mutase (PGAMT), EC 5.4.2.10
   D-Glucosamine 1-phosphate <=> D-Glucosamine 6-phosphate  (cytosol)
   Genes: WP_011091464.1

79. Glutamate racemase (GLUR), EC 5.1.1.3
   D-Glutamate <=> L-Glutamate  (cytosol)
   Genes: WP_011091608.1

80. Myo-inositol 1-phosphatase (MI1PP), EC 3.1.3.25
   H2O + 1D-myo-Inositol 1-phosphate => Myo-Inositol + Phosphate  (cytosol)
   Genes: WP_011091391.1

81. Phospholipase A (phosphatidylglycerol) (PLIPA1)
   H2O + 0.02 Phosphatidylglycerol (Ecoli) => H+ + 0.36 Hexadecanoate (n-C16:0) + 0.07 Hexadecenoate (n-C16:1) + 0.5 Octadecenoate (n-C18:1) + 0.02 Tetradecanoate (n-C14:0) + 0.05 Tetradecenoate (n-C14:1) + 0.02 Acyl-glycerophosphoglycerol (E.coli)  (cytosol)

82. Lysophospholipase L (acyl-glycerophosphoglycerol) (LPLIPA1)
   H2O + 0.02 Acyl-glycerophosphoglycerol (E.coli) => Glycerophosphoglycerol + H+ + 0.36 Hexadecanoate (n-C16:0) + 0.07 Hexadecenoate (n-C16:1) + 0.5 Octadecenoate (n-C18:1) + 0.02 Tetradecanoate (n-C14:0) + 0.05 Tetradecenoate (n-C14:1)  (cytosol)

83. Undecaprenyl-diphosphatase (UDCPDP)
   H2O + Undecaprenyl diphosphate => H+ + Phosphate + Undecaprenyl phosphate  (cytosol)
   Genes: WP_011091198.1